Organism: Athelia psychrophila. Proteins placed by automatic annotation (unreviewed entries).

Member: phosphatidylethanolamine N-methyltransferase (EC 2.1.1.17). Genes: FIBSPDRAFT_881987 (A0A166VZN0)
  a 1,2-diacyl-sn-glycero-3-phosphoethanolamine + S-adenosyl-L-methionine = a 1,2-diacyl-sn-glycero-3-phospho-N-methylethanolamine + S-adenosyl-L-homocysteine + H(+) [RHEA:11164]
Member: protein-S-isoprenylcysteine O-methyltransferase (EC 2.1.1.100). Genes: FIBSPDRAFT_698526 (A0A166TPE0)
  [protein]-C-terminal S-[(2E,6E)-farnesyl]-L-cysteine + S-adenosyl-L-methionine = [protein]-C-terminal S-[(2E,6E)-farnesyl]-L-cysteine methyl ester + S-adenosyl-L-homocysteine [RHEA:21672]
Member: phosphatidyl-N-methylethanolamine N-methyltransferase (EC 2.1.1.71). Genes: FIBSPDRAFT_853162 (A0A166R666)
  a 1,2-diacyl-sn-glycero-3-phospho-N-methylethanolamine + S-adenosyl-L-methionine = a 1,2-diacyl-sn-glycero-3-phospho-N,N-dimethylethanolamine + S-adenosyl-L-homocysteine + H(+) [RHEA:32735]
  a 1,2-diacyl-sn-glycero-3-phospho-N,N-dimethylethanolamine + S-adenosyl-L-methionine = a 1,2-diacyl-sn-glycero-3-phosphocholine + S-adenosyl-L-homocysteine + H(+) [RHEA:32739]
Other members. Genes: FIBSPDRAFT_765909 (A0A167VUF7)

Pathway: phosphatidylcholine biosynthesis (phospholipid metabolism) in Athelia psychrophila.
